Cellular respiration > oxidative phosphorylation > NADH dehydrogenase complex > non-core modules > alpha subcomplex > component NDUFA5
Physcomitrium patens, MapMan bin assignment (PLAZA 5.0)

Identifier: 2.4.1.4.1.4
Parent bin: Cellular respiration > oxidative phosphorylation > NADH dehydrogenase complex > non-core modules > alpha subcomplex

Genes assigned to this bin (1):
- Pp3c5_12290
